# Galactose metabolism - Methylophaga nitratireducenticrescens
KEGG pathway mej00052
Organism: Methylophaga nitratireducenticrescens (Prokaryotes > Bacteria > other Gammaproteobacteria > Methylophaga)
The steps and any description are KEGG's general ones. This genome's genes are matched to them by orthology.
Class: Metabolism > Carbohydrate metabolism

Reactions
  UDP-alpha-D-galactose <=> UDP-glucose. UDP-glucose <=> UDP-alpha-D-galactose (R00291, EC 5.1.3.2). Catalysed by UDP-glucose 4-epimerase: galE (Q7A_1397), Q7A_1414, Q7A_1089.
  D-Tagatose 6-phosphate <=> D-Tagatose 1,6-bisphosphate. D-Tagatose 6-phosphate + ATP <=> D-Tagatose 1,6-bisphosphate + ADP (R03236, EC 2.7.1.11). Catalysed by 6-phosphofructokinase 2: Q7A_2056.
  D-Tagatose 6-phosphate <=> D-Tagatose 1,6-bisphosphate. CTP + D-Tagatose 6-phosphate <=> CDP + D-Tagatose 1,6-bisphosphate (R03237, EC 2.7.1.11). Catalysed by 6-phosphofructokinase 2: Q7A_2056.
  D-Tagatose 6-phosphate <=> D-Tagatose 1,6-bisphosphate. UTP + D-Tagatose 6-phosphate <=> UDP + D-Tagatose 1,6-bisphosphate (R03238, EC 2.7.1.11). Catalysed by 6-phosphofructokinase 2: Q7A_2056.
  D-Tagatose 6-phosphate <=> D-Tagatose 1,6-bisphosphate. ITP + D-Tagatose 6-phosphate <=> IDP + D-Tagatose 1,6-bisphosphate (R03239, EC 2.7.1.11). Catalysed by 6-phosphofructokinase 2: Q7A_2056.
  alpha-D-Glucose <=> alpha-D-Glucose 6-phosphate. ATP + alpha-D-Glucose <=> ADP + alpha-D-Glucose 6-phosphate (R01786, EC 2.7.1.2). Catalysed by glucokinase: Q7A_2963.
  D-Glucose 1-phosphate <=> UDP-glucose. UTP + D-Glucose 1-phosphate <=> Diphosphate + UDP-glucose (R00289, EC 2.7.7.9). Catalysed by UTP--glucose-1-phosphate uridylyltransferase: galU (Q7A_1393), galU (Q7A_1396).
  D-Glucose 1-phosphate <=> alpha-D-Glucose 6-phosphate (R00959, EC 5.4.2.2). Catalysed by phosphoglucomutase: Q7A_2032; phosphomannomutase / phosphoglucomutase: Q7A_2418.
